# Malaria - Plasmodium brasilianum
KEGG pathway pbrs05144
Organism: Plasmodium brasilianum (Eukaryotes > Protists > Alveolates > Apicomplexans)
Projected from a reference pathway through KEGG orthologs, so not all of it need apply to this organism.
Class: Human Diseases > Infectious disease: parasitic

Plasmodium protozoa are parasites that account for malaria infection. Sporozoite forms of the parasite are injected by mosquito bites under the skin and are carried to the liver where they develop into the merozoite form. Sporozoite invasion of hepatocytes is mediated by parasite surface protein like CSP. Subsequent infection into red blood cells (RBCs) by merozoites causes malaria disease via aberrant cytokine production and sequestration of parasite-infected red blood cells (pRBCs) to host endothelium. Microvasculature sequestration in the brain brings about cerebral malaria that can results in death or persisting neurological impairment. PfEMP1 has been suggested as the key adhesive molecule of pRBCs.

Genes:
* MKS88_004162 (92372249): sporozoite microneme protein [K13833]
* MKS88_000903 (92368993): sporozoite microneme protein 2 [K13834]
* MKS88_005568 (92373655): cell-traversal protein for ookinetes and sporozoites [K13835]
* MKS88_004217 (92372304): thrombospondin-related anonymous protein [K13837]
* MKS88_001709 (92369797): merozoite surface protein 8 [K13844]
* MKS88_002933 (92371021): apical merozoite antigen 1 [K13845]
